heptaprenyl diphosphate biosynthesis

Organism: Zea mays CML247
Source: MaizeGDB_E2P2_CML247 E2P2 pathway table (computationally predicted pathway/genome database)

Steps:
1. (2E,6E)-farnesyl diphosphate + 4 3-methylbut-3-en-1-yl diphosphate => all-trans-heptaprenyl diphosphate + 4 diphosphate (EC 2.5.1.30; TRANS-HEXAPRENYLTRANSTRANSFERASE-RXN)
   enzyme: heptaprenyl diphosphate synthase, encoded by Zm00023ab316010, Zm00023ab329650, Zm00023ab377920

Genes (3): Zm00023ab316010, Zm00023ab329650, Zm00023ab377920

Identifier: PWY-5807
Pathway class: All-trans Polyprenyl Diphosphate Biosynthesis
Linked pathways: (2E,6E)-farnesyl diphosphate -> trans, trans-farnesyl diphosphate biosynthesis
Evidence in the reference record: computational

Summary (from the reference record of this pathway):
In this pathway multiple units of isopentenyl diphosphate (IPP) undergo a series of polymerizations to form a polyisoprenoid chain.

The sequential addition of isoprenyl units to (2E,6E)-farnesyl diphosphate is performed by polyprenyl diphosphate synthase enzymes such as the Escherichia coli enzyme octaprenyl diphosphate synthase.

Additional isoprenoid units are added to a maximal length that is determined by the specific enzyme. Most organisms generate polyprenyl chains of predominantly one length. Once completed, the polyprenyl chain is incorporated into other molecules, such as quinones. The enzyme that attaches the polyprenyl chain to the quinone precursor molecule does not have a preference towards a particular length. Thus, the length of the polyprenyl chain in the mature quinone molecule is determined by the predominant polyprenyl diphosphate synthase enzyme of the organism.

In most organisms there is one type of a predominant quinone, with a specific polyprenyl chain length. However, most organisms also have minor amounts of quinones with a different polyprenyl chain length.

Organisms whose main quinone contains a chain of 7 isoprenyl units include some Gram-negative bacteria (for example, the gliding bacterium Flexibacter elegans and the phototroph Allochromatium vinosum strain D), but mostly Gram-positive bacteria, such as many members of the Bacillus, Staphylococcus and Listeria genera. For a review detailing the polyprenyl chain length in different bacteria, see [PMID 7022156].
